Transport, Outer Membrane in Natronincola peptidivorans DSM 18979
Subsystem of EMBL GEMs Natronincola peptidivorans DSM 18979, a genome-scale metabolic model of Natronincola peptidivorans DSM 18979. It holds 9 reactions and 3 genes.
The model file names no subsystems; reactions are grouped by the subsystem or pathway that their identifiers have in BiGG, VMH, KEGG or MetaCyc, so a group may be only a fragment of its pathway.

- 1,3-Propanediol [extracellular space] <=> 1,3-Propanediol [periplasm]. 1,3-propanediol transporter via diffusion (extracellular to periplasm), no gene assigned.
- 3-Methylbutanoic acid [extracellular space] <=> 3-Methylbutanoic acid [periplasm]. 3-methylbutanoic acid transport via diffusion (extracellular to periplasm), encoded by WP_090437965.1 or WP_090440609.1.
- 3-Oxoadipate [extracellular space] <=> 3-Oxoadipate [periplasm]. 3OXOADPt LPAREN ex RPAREN, no gene assigned.
- Arsenate [extracellular space] <=> Arsenate [periplasm]. Arsenate transporter (extracellular to periplasm), encoded by WP_090437965.1 or WP_090440609.1.
- Guanine [extracellular space] <=> Guanine [periplasm]. Guanine transport via diffusion (extracellular to periplasm), encoded by WP_090437965.1 or WP_090440609.1.
- 4-Hydroxyphenylacetate [extracellular space] <=> 4-Hydroxyphenylacetate [periplasm]. 4-hydroxyphenylacetate transport via diffusion (extracellular to periplasm), encoded by WP_090442781.1.
- Nitrogen [extracellular space] <=> Nitrogen [periplasm]. Nitrogen exchange, diffusion (extra-organism to periplasm), encoded by WP_090437965.1 or WP_090440609.1.
- Oxalate [extracellular space] <=> Oxalate [periplasm]. Oxalate:Formate antiporter (extracellular to periplasm), encoded by WP_090437965.1 or WP_090440609.1.
- Toluene [extracellular space] <=> Toluene [periplasm]. Toluene  outer membrane porin transport, encoded by WP_090437965.1 or WP_090440609.1.

Genes: WP_090437965.1, WP_090440609.1, WP_090442781.1